A KEGG organism pathway
Organism: Sphingomonas suaedae (Prokaryotes > Bacteria > Alphaproteobacteria > Sphingomonas)
Genes are placed on KEGG's reference pathway by orthology. The organism may not use every step.

[Reaction sequence 1]
Step 1: D-Fructose 6-phosphate + D-Glyceraldehyde 3-phosphate <=> D-Erythrose 4-phosphate + D-Xylulose 5-phosphate (R01067, EC 2.2.1.1). Catalysed by transketolase: FPZ54_00285, FPZ54_00290, tkt (FPZ54_19390).
Step 2: D-Erythrose 4-phosphate + D-Fructose 6-phosphate <=> Sedoheptulose 7-phosphate + D-Glyceraldehyde 3-phosphate. Sedoheptulose 7-phosphate + D-Glyceraldehyde 3-phosphate <=> D-Erythrose 4-phosphate + D-Fructose 6-phosphate (R08575, EC 2.2.1.2). Catalysed by transaldolase: fsa (FPZ54_11145).
Step 3: Sedoheptulose 7-phosphate + D-Glyceraldehyde 3-phosphate <=> D-Ribose 5-phosphate + D-Xylulose 5-phosphate (R01641, EC 2.2.1.1). Catalysed by transketolase: FPZ54_00285, FPZ54_00290, tkt.
Step 4: D-Xylulose 5-phosphate <=> D-Ribulose 5-phosphate. D-Ribulose 5-phosphate <=> D-Xylulose 5-phosphate (R01529, EC 5.1.3.1). Catalysed by ribulose-phosphate 3-epimerase: FPZ54_14405.
Step 5: D-Ribulose 5-phosphate <=> D-Ribose 5-phosphate. D-Ribose 5-phosphate <=> D-Ribulose 5-phosphate (R01056, EC 5.3.1.6). Catalysed by ribose 5-phosphate isomerase B: rpiB (FPZ54_15335).

[Reaction sequence 2]
Step 1: beta-D-Glucose 6-phosphate => D-Glucono-1,5-lactone 6-phosphate. beta-D-Glucose 6-phosphate + NADP+ <=> D-Glucono-1,5-lactone 6-phosphate + NADPH + H+ (R02736, EC 1.1.1.363, 1.1.1.49). Catalysed by glucose-6-phosphate 1-dehydrogenase: zwf (FPZ54_04070).
Step 2: D-Glucono-1,5-lactone 6-phosphate => 6-Phospho-D-gluconate. D-Glucono-1,5-lactone 6-phosphate + H2O <=> 6-Phospho-D-gluconate (R02035, EC 3.1.1.31). Catalysed by 6-phosphogluconolactonase: pgl (FPZ54_04065); 6-phosphogluconolactonase: FPZ54_06355.
Step 3: 6-Phospho-D-gluconate => 2-Dehydro-3-deoxy-6-phospho-D-gluconate. 6-Phospho-D-gluconate <=> 2-Dehydro-3-deoxy-6-phospho-D-gluconate + H2O (R02036, EC 4.2.1.12). Catalysed by phosphogluconate dehydratase: FPZ54_04060.
Step 4: 2-Dehydro-3-deoxy-6-phospho-D-gluconate <=> D-Glyceraldehyde 3-phosphate + Pyruvate (R05605, EC 4.1.2.14). Catalysed by 2-dehydro-3-deoxyphosphogluconate aldolase / (4S)-4-hydroxy-2-oxoglutarate aldolase: eda (FPZ54_04050).

[Reaction sequence 3 (genes listed for only part of it)]
Step 1: beta-D-Glucose 6-phosphate => D-Glucono-1,5-lactone 6-phosphate. Reaction R02736 (zwf), as in step 1 of reaction sequence 2. Alternatively: beta-D-Glucose 6-phosphate + NAD+ <=> D-Glucono-1,5-lactone 6-phosphate + NADH + H+ (R10907, EC 1.1.1.363). Catalysed by glucose-6-phosphate 1-dehydrogenase: zwf.
Step 2: D-Glucono-1,5-lactone 6-phosphate => 6-Phospho-D-gluconate. Reaction R02035 (pgl, FPZ54_06355), as in step 2 of reaction sequence 2.
Step 3: 6-Phospho-D-gluconate => D-Ribulose 5-phosphate. Reaction R01528 or R10221. No gene is listed for this step.
Step 4: D-Ribulose 5-phosphate <=> D-Xylulose 5-phosphate. Reaction R01529 (FPZ54_14405), as in step 4 of reaction sequence 1.
Step 5: From the product of step 3: D-Ribulose 5-phosphate <=> D-Ribose 5-phosphate. Reaction R01056 (rpiB), as in step 5 of reaction sequence 1.
Step 6: D-Ribose 5-phosphate + D-Xylulose 5-phosphate <=> Sedoheptulose 7-phosphate + D-Glyceraldehyde 3-phosphate. Reaction R01641 (FPZ54_00285, FPZ54_00290, tkt), as in step 3 of reaction sequence 1.
Step 7: Sedoheptulose 7-phosphate + D-Glyceraldehyde 3-phosphate <=> D-Erythrose 4-phosphate + D-Fructose 6-phosphate. Reaction R08575 (fsa), as in step 2 of reaction sequence 1.
Step 8: D-Erythrose 4-phosphate + D-Xylulose 5-phosphate <=> D-Fructose 6-phosphate + D-Glyceraldehyde 3-phosphate. Reaction R01067 (FPZ54_00285, FPZ54_00290, tkt), as in step 1 of reaction sequence 1.
Step 9: D-Fructose 6-phosphate <=> alpha-D-Glucose 6-phosphate. alpha-D-Glucose 6-phosphate <=> D-Fructose 6-phosphate (R13199, EC 5.3.1.9). Catalysed by glucose-6-phosphate isomerase: FPZ54_12970.
Step 10: alpha-D-Glucose 6-phosphate <=> beta-D-Glucose 6-phosphate (R02739, EC 5.3.1.9). Catalysed by glucose-6-phosphate isomerase: FPZ54_12970.

[Further reactions]
- D-Fructose 1,6-bisphosphate <=> D-Glyceraldehyde 3-phosphate. D-Fructose 1,6-bisphosphate <=> Glycerone phosphate + D-Glyceraldehyde 3-phosphate (R01068, EC 4.1.2.13). Catalysed by fructose-bisphosphate aldolase, class I: FPZ54_19415.
- D-Ribose 5-phosphate <=> 5-Phospho-alpha-D-ribose 1-diphosphate. ATP + D-Ribose 5-phosphate <=> AMP + 5-Phospho-alpha-D-ribose 1-diphosphate (R01049, EC 2.7.6.1). Catalysed by ribose-phosphate pyrophosphokinase: FPZ54_15415.
- 2-Dehydro-3-deoxy-D-gluconate => 2-Dehydro-3-deoxy-6-phospho-D-gluconate. ATP + 2-Dehydro-3-deoxy-D-gluconate <=> ADP + 2-Dehydro-3-deoxy-6-phospho-D-gluconate (R01541, EC 2.7.1.45). Catalysed by 2-dehydro-3-deoxygluconokinase: FPZ54_10685.
- D-Fructose 1,6-bisphosphate => D-Fructose 6-phosphate. D-Fructose 1,6-bisphosphate + H2O <=> D-Fructose 6-phosphate + Orthophosphate (R00762, EC 3.1.3.11). Catalysed by fructose-1,6-bisphosphatase II / sedoheptulose-1,7-bisphosphatase: glpX (FPZ54_18195).
- alpha-D-Glucose 6-phosphate <=> beta-D-Fructose 6-phosphate (R02740, EC 5.3.1.9). Catalysed by glucose-6-phosphate isomerase: FPZ54_12970.
- D-Glycerate => 2-Phospho-D-glycerate. D-Glycerate + ATP <=> 2-Phospho-D-glycerate + ADP (R08572, EC 2.7.1.165). Catalysed by glycerate 2-kinase: FPZ54_15925.
- D-Glucose => D-Glucono-1,5-lactone. D-Glucose + Ubiquinone <=> D-Glucono-1,5-lactone + Ubiquinol (R06620, EC 1.1.5.2). Catalysed by quinoprotein glucose dehydrogenase: FPZ54_09020.

The pathway described above: Pentose phosphate pathway - Sphingomonas suaedae
KEGG pathway ssua00030
Class: Metabolism > Carbohydrate metabolism

[Modules complete in this genome]
- Glucuronate degradation, glucuronate => pyruvate + glyceraldehyde-3P (M00061)
- PRPP biosynthesis, ribose-5P => PRPP (M00005)
- Pentose phosphate pathway, non-oxidative phase, fructose-6P => ribose-5P (M00007)
- Entner-Doudoroff pathway, glucose-6P => glyceraldehyde-3P + pyruvate (M00008)
